D-tagatose 6-phosphate degradation in Ruminococcus callidus ATCC 27760

Class: Carbohydrate metabolism. Proteins placed by automatic annotation (unreviewed entries).

Sub-pathway: D-glyceraldehyde 3-phosphate and glycerone phosphate from D-tagatose 6-phosphate
Step 1 of 2: tagatose-6-phosphate kinase (EC 2.7.1.144). Genes: RUMCAL_02997 (U2LQ09)
  D-tagatofuranose 6-phosphate + ATP = D-tagatofuranose 1,6-bisphosphate + ADP + H(+) [RHEA:12420]
